UMP biosynthesis via salvage pathway in [Clostridium] symbiosum WAL-14163

Class: Pyrimidine metabolism. Proteins placed by automatic annotation (unreviewed entries).

Sub-pathway: UMP from uracil
Step 1 of 1: uracil phosphoribosyltransferase (EC 2.4.2.9). Genes: upp (HMPREF9474_01377, E7GKD2)
  UMP + diphosphate = 5-phospho-alpha-D-ribose 1-diphosphate + uracil [RHEA:13017]
